# Cell cycle organisation > germline development > gamete fusion > gamete membrane fusogen (HAP2)

Organism: Digitaria exilis
Source: MapMan bin assignment (PLAZA 5.0)

Genes assigned to this bin (5):
Dexi2A01G0009890, Dexi2B01G0009210, Dexi7A01G0018610, Dexi2B01G0009200, Dexi7B01G0019360

Identifier: 13.7.2.1
Parent bin: Cell cycle organisation > germline development > gamete fusion
